L-arginine biosynthesis in Kaistella haifensis DSM 19056

Class: Amino-acid biosynthesis. Proteins placed by automatic annotation (unreviewed entries).

Sub-pathway: N(2)-acetyl-L-ornithine from L-glutamate
Step 2 of 4: acetylglutamate kinase (EC 2.7.2.8). Genes: argB (AP75_12480, A0A246B733)
  N-acetyl-L-glutamate + ATP = N-acetyl-L-glutamyl 5-phosphate + ADP [RHEA:14629]
Step 3 of 4: N-acetyl-gamma-glutamyl-phosphate reductase (EC 1.2.1.38). Genes: argC (AP75_12465, A0A246B745)
  N-acetyl-L-glutamate 5-semialdehyde + phosphate + NADP(+) = N-acetyl-L-glutamyl 5-phosphate + NADPH + H(+) [RHEA:21588]

Sub-pathway: carbamoyl phosphate from bicarbonate
Step 1 of 1: carbamoyl-phosphate synthase (glutamine-hydrolyzing) (EC 6.3.5.5). Genes: carA (AP75_12245, A0A246B778)
  hydrogencarbonate + L-glutamine + 2 ATP + H2O = carbamoyl phosphate + L-glutamate + 2 ADP + phosphate + 2 H(+) [RHEA:18633]
  L-glutamine + H2O = L-glutamate + NH4(+) [RHEA:15889]
Step 1 of 1: carbamoyl-phosphate synthase (glutamine-hydrolyzing) (EC 6.3.5.5); carbamoyl-phosphate synthase (ammonia) (EC 6.3.4.16). Genes: carB (AP75_12255, A0A246B796)
  hydrogencarbonate + L-glutamine + 2 ATP + H2O = carbamoyl phosphate + L-glutamate + 2 ADP + phosphate + 2 H(+) [RHEA:18633]
  hydrogencarbonate + NH4(+) + 2 ATP = carbamoyl phosphate + 2 ADP + phosphate + 2 H(+) [RHEA:18029]

Sub-pathway: L-arginine from L-ornithine and carbamoyl phosphate
Step 3 of 3: argininosuccinate lyase (EC 4.3.2.1). Genes: AP75_12490 (A0A246B748)
  2-(N(omega)-L-arginino)succinate = fumarate + L-arginine [RHEA:24020]

Not placed at a step:
Member: N-succinylornithine carbamoyltransferase (EC 2.1.3.11). Genes: argF' (AP75_12475, A0A246B714)
  N(2)-succinyl-L-ornithine + carbamoyl phosphate = N(2)-succinyl-L-citrulline + phosphate + H(+) [RHEA:25884]
Other members. Genes: AP75_12460 (A0A246B7T0)
